Organism: Lotus japonicus
Source: MapMan bin assignment (MapMan store resource 543)

Genes assigned to this bin (1):
- lotjagi1g1v0549400

MapMan bin: Redox homeostasis > ascorbate-based redox regulation > ascorbate metabolism > L-galactose biosynthesis pathway > phosphomannose isomerase (PMI)
Identifier: 10.5.8.1.1
Parent bin: Redox homeostasis > ascorbate-based redox regulation > ascorbate metabolism > L-galactose biosynthesis pathway
